Organism: Utricularia gibba
Source: MapMan bin assignment (PLAZA 5.0)

Genes assigned to this bin (1):
- unitig_37.g12499

MapMan bin: RNA processing > organelle machinery > pre-mRNA splicing > plastidial RNA splicing > splicing factor (OTP70)
Identifier: 16.11.4.1.5
Parent bin: RNA processing > organelle machinery > pre-mRNA splicing > plastidial RNA splicing
